L-threonine biosynthesis in Arabidopsis thaliana

Class: Amino-acid biosynthesis. Proteins placed by automatic annotation (unreviewed entries).

Sub-pathway: L-threonine from L-aspartate
Step 1 of 5: aspartate kinase (EC 2.7.2.4). Genes: CARAB-AK-LYS (At5g14060, A0A1P8BBD5)
  L-aspartate + ATP = 4-phospho-L-aspartate + ADP [RHEA:23776]
Step 1 of 5: aspartate kinase (EC 2.7.2.4); homoserine dehydrogenase (EC 1.1.1.3). Genes: At4g19710 (Q0WRP9)
  L-aspartate + ATP = 4-phospho-L-aspartate + ADP [RHEA:23776]
  L-homoserine + NADP(+) = L-aspartate 4-semialdehyde + NADPH + H(+) [RHEA:15761]
Step 2 of 5: aspartate-semialdehyde dehydrogenase (EC 1.2.1.11). Genes: At1g14810 (Q8VYI4), ASDH (Q9FVC4)
  L-aspartate 4-semialdehyde + phosphate + NADP(+) = 4-phospho-L-aspartate + NADPH + H(+) [RHEA:24284]
Step 3 of 5: homoserine dehydrogenase (EC 1.1.1.3). Genes: At5g21060 (F4K6Y8), Q84JZ4, Q8LF92
  L-homoserine + NADP(+) = L-aspartate 4-semialdehyde + NADPH + H(+) [RHEA:15761]
Step 4 of 5: homoserine kinase (EC 2.7.1.39). Genes: A0A097PK69
  L-homoserine + ATP = O-phospho-L-homoserine + ADP + H(+) [RHEA:13985]

Not placed at a step:
Other members. Genes: At1g14810 (F4HXU9), At5g21060 (F4K6Y7)
